Lysine degradation - Microbacterium azadirachtae
KEGG pathway maza00310
Organism: Microbacterium azadirachtae (Prokaryotes > Bacteria > Actinomycetota > Microbacterium)
Derived from the reference map by orthology, which does not show that the pathway is active here.
Class: Metabolism > Amino acid metabolism

Reactions:
5-Aminopentanoate <=> 5-Oxopentanoate. 5-Aminopentanoate + 2-Oxoglutarate <=> 5-Oxopentanoate + L-Glutamate (R02274, EC 2.6.1.48). Catalysed by 4-aminobutyrate aminotransferase / (S)-3-amino-2-methylpropionate transaminase / 5-aminovalerate transaminase: gabT (NFX31_04110).
5-Oxopentanoate <=> Glutarate. 5-Oxopentanoate + NAD+ + H2O <=> Glutarate + NADH + H+ (R02401, EC 1.2.1.20). Catalysed by succinate-semialdehyde dehydrogenase / glutarate-semialdehyde dehydrogenase: NFX31_04125, NFX31_04130.
Glutaryl-CoA => Crotonoyl-CoA. Glutaryl-CoA + Electron-transferring flavoprotein <=> Crotonoyl-CoA + Reduced electron-transferring flavoprotein + CO2 (R02488, EC 1.3.8.6). Catalysed by glutaryl-CoA dehydrogenase: NFX31_04250, NFX31_11095.
Crotonoyl-CoA => (S)-3-Hydroxybutanoyl-CoA. (S)-3-Hydroxybutanoyl-CoA <=> Crotonoyl-CoA + H2O (R03026, EC 4.2.1.17). Catalysed by enoyl-CoA hydratase: NFX31_14865.
Acetoacetyl-CoA => Acetyl-CoA. 2 Acetyl-CoA <=> CoA + Acetoacetyl-CoA (R00238, EC 2.3.1.9). Catalysed by acetyl-CoA C-acetyltransferase: NFX31_10125.
L-Lysine <=> D-Lysine (R00460, EC 5.1.1.10). Catalysed by amino-acid racemase: NFX31_15405; amino-acid racemase: alr (NFX31_02515).
Enzyme N6-(dihydrolipoyl)lysine => Enzyme N6-(lipoyl)lysine. Enzyme N6-(dihydrolipoyl)lysine + NAD+ <=> Enzyme N6-(lipoyl)lysine + NADH + H+ (R07618, EC 1.8.1.4). Catalysed by dihydrolipoyl dehydrogenase: lpdA (NFX31_06690), lpdA (NFX31_09260).
4-Trimethylammoniobutanal => 4-Trimethylammoniobutanoate. 4-Trimethylammoniobutanal + NAD+ + H2O <=> 4-Trimethylammoniobutanoate + NADH + H+ (R03283, EC 1.2.1.3). Catalysed by aldehyde dehydrogenase (NAD+): NFX31_07165.
